Pyridoxal 5'-phosphate biosynthesis in Prevotella vespertina

Class: Cofactor biosynthesis. Proteins placed by automatic annotation (unreviewed entries).

Member: pyridoxal 5'-phosphate synthase (glutamine hydrolyzing) (EC 4.3.3.6). Genes: pdxS (F0475_07335, A0A7C9LB23)
  aldehydo-D-ribose 5-phosphate + D-glyceraldehyde 3-phosphate + L-glutamine = pyridoxal 5'-phosphate + L-glutamate + phosphate + 3 H2O + H(+) [RHEA:31507]
Member: pyridoxal 5'-phosphate synthase (glutamine hydrolyzing) (EC 4.3.3.6); glutaminase (EC 3.5.1.2). Genes: pdxT (F0475_07330, A0A7C9LC56)
  aldehydo-D-ribose 5-phosphate + D-glyceraldehyde 3-phosphate + L-glutamine = pyridoxal 5'-phosphate + L-glutamate + phosphate + 3 H2O + H(+) [RHEA:31507]
  L-glutamine + H2O = L-glutamate + NH4(+) [RHEA:15889]
